One subsystem of 1816684.3 (emmamglass/ProbioticsAndWomensHealth), a genome-scale metabolic model of Corynebacterium pacaense: 7 reactions and 1 gene.
The model file names no subsystems; reactions are grouped by the subsystem or pathway that their identifiers have in BiGG, VMH, KEGG or MetaCyc, so a group may be only a fragment of its pathway.
Identifiers like blag:BLTE_05860 are KEGG genes, often of other species, which seem to stand in for this genome's matching genes.

reaction | equation | compartment | EC | gene rule | PMID
rxn07319 | Isofucosterol + NADPH + H+ <=> Sitosterol + NADP | cytosol | 1.3.1.72 | blag:BLTE_05860 | -
rxn11682 | 7-Dehydrodesmosterol + NADPH + H+ <=> Provitamin D3 + NADP | cytosol | 1.3.1.72 | blag:BLTE_05860 | -
lanosterol delta24-reductase | Lanosterol + NADPH + H+ <=> 24,25-Dihydrolanosterol + NADP | cytosol | 1.3.1.72 | blag:BLTE_05860 | -
RXN66-28 | Desmosterol + NADPH + H+ <=> Cholesterol + NADP | cytosol | 1.3.1.72 | blag:BLTE_05860 | -
R07493 | 24-Methylenecholesterol + NADPH + H+ <=> Campesterol + NADP | cytosol | 1.3.1.72 | blag:BLTE_05860 | -
rxn03007 | Zymostenol + NADP <=> Zymosterol + NADPH + H+ | cytosol | 1.3.1.72 | blag:BLTE_05860 | -
rxn11681 | 14-Demethyllanosterol + NADPH + H+ <=> 4,4-Dimethyl-5alpha-cholesta-8-en-3beta-ol + NADP | cytosol | 1.3.1.72 | blag:BLTE_05860 | -

Subsystem: Steroid biosynthesis